Chorismate biosynthesis in Deinococcus geothermalis DSM 11300

Class: Metabolic intermediate biosynthesis. Proteins placed by automatic annotation (unreviewed entries).

Sub-pathway: chorismate from D-erythrose 4-phosphate and phosphoenolpyruvate
Step 1 of 7: 3-deoxy-7-phosphoheptulonate synthase (EC 2.5.1.54). Genes: Dgeo_1821 (Q1IXB8)
  D-erythrose 4-phosphate + phosphoenolpyruvate + H2O = 7-phospho-2-dehydro-3-deoxy-D-arabino-heptonate + phosphate [RHEA:14717]
Step 3 of 7: 3-dehydroquinate dehydratase (EC 4.2.1.10). Genes: aroQ (Dgeo_1733, Q1IXK6)
  3-dehydroquinate = 3-dehydroshikimate + H2O [RHEA:21096]
Step 4 of 7: shikimate dehydrogenase (NADP(+)) (EC 1.1.1.25). Genes: aroE (Dgeo_1271, Q1IYW7)
  shikimate + NADP(+) = 3-dehydroshikimate + NADPH + H(+) [RHEA:17737]
Step 5 of 7: shikimate kinase (EC 2.7.1.71). Genes: aroK (Dgeo_1731, Q1IXK8)
  shikimate + ATP = 3-phosphoshikimate + ADP + H(+) [RHEA:13121]
